Organism: Zea mays CML69
Source: MaizeGDB_E2P2_CML69 E2P2 pathway table (computationally predicted pathway/genome database)

Reaction steps:
1. a CDP-diacylglycerol + L-serine => CMP + a phosphatidylserine + H+ (EC 2.7.8.8)
   enzyme: CDP-diacylglycerol--serine O-phosphatidyltransferase, encoded by Zm00020ab126900, Zm00020ab257770, Zm00020ab299360, Zm00020ab339590, Zm00020ab347840
2. a phosphatidylethanolamine + L-serine <=> a phosphatidylserine + ethanolamine (EC 2.7.8.29)
   no enzyme is linked to this step in the database
3. a CDP-diacylglycerol + myo-inositol => a 1-phosphatidyl-1D-myo-inositol + CMP + H+ (EC 2.7.8.11)
   enzyme: CDP-diacylglycerol--inositol 3-phosphatidyltransferase, encoded by Zm00020ab278470, Zm00020ab395420

Genes (7): Zm00020ab126900, Zm00020ab257770, Zm00020ab299360, Zm00020ab339590, Zm00020ab347840, Zm00020ab278470, Zm00020ab395420

The pathway described above is: superpathway of phospholipid biosynthesis II (plants)

Identifier: PHOSLIPSYN2-PWY
Synonyms: phosphoglyceride biosynthesis
Pathway class: Phospholipid Biosynthesis
Evidence in the reference record: author statement

Summary (from the reference record of this pathway):
Phospholipids are the major structural components of biological membranes. Some phospholipids (i.e. phosphatidylinositol) also serve as important lipid-signaling molecules. In plants, phospholipids predominate extra-chloroplast membranes including the plasma membrane, mitochondria membrane, endoplasmic reticulum, and microsomal membrane, with phosphatidylcholine and phosphatidylethanolamine being the major constituents. On the other hand, glycolipids predominate chloroplast envolope and thylakoid membranes. Phosphatidylglycerol is the only phospholipid found in chloroplast thylakoids, and is critical for the structural and functional integrity of the thylakoid membranes. Phospholipids are mostly synthesized in the endoplasmic reticulum membrane. Once synthesized, they are transported to other phospholipid containing membranes. However, genetic and biochemical evidence has demonstrated that phosphatidylglycerol can be synthesized in the plastids[PMID 16774646]. In addition, mitochondria also contain enzymes for phospholipid synthesis, thus we cannot rule out the possibility that phospholipids can be synthesized there.
